Vancomycin resistance - Melissococcus plutonius ATCC 35311
KEGG pathway mps01502
Organism: Melissococcus plutonius ATCC 35311 (Prokaryotes > Bacteria > Bacilli > Melissococcus)
Derived from the reference map by orthology, which does not show that the pathway is active here.
Class: Human Diseases > Drug resistance: antimicrobial

## Genes
- MPTP_1883: vancomycin response regulator VanR [K18349]
- MPTP_1646: D-alanine--D-alanine ligase [K01921; EC 6.3.2.4]
- MPTP_1642: alanine racemase [K01775; EC 5.1.1.1]
- MPTP_1645: UDP-N-acetylmuramoylalanyl-D-glutamyl-2,6-diaminopimelate--D-alanyl-D-alanine ligase [K01929; EC 6.3.2.10]
- MPTP_0772: UDP-N-acetylglucosamine--N-acetylmuramyl-(pentapeptide) pyrophosphoryl-undecaprenol N-acetylglucosamine transferase [K02563; EC 2.4.1.227]
